Organism: Gossypium barbadense. Proteins placed by automatic annotation (unreviewed entries).

Member: phosphoribulokinase (EC 2.7.1.19). Genes: ES319_D12G230600v1 (A0A5J5P619), ES319_D03G203800v1 (A0A5J5SDR5), ES319_A12G214400v1 (A0A5J5TDQ0), ES319_A03G001200v1 (A0A5J5W959)
  D-ribulose 5-phosphate + ATP = D-ribulose 1,5-bisphosphate + ADP + H(+) [RHEA:19365]

Pathway: Calvin cycle (carbohydrate biosynthesis) in Gossypium barbadense.
